# Sulfur metabolism - Raphanus sativus (radish)
KEGG pathway rsz00920
Organism: Raphanus sativus (radish) (Eukaryotes > Plants > Eudicots > Mustard family)
The steps and any description are KEGG's general ones. This genome's genes are matched to them by orthology.
Class: Metabolism > Energy metabolism

Sulfur is an essential element for life and the metabolism of organic sulfur compounds plays an important role in the global sulfur cycle. Sulfur occurs in various oxidation states ranging from +6 in sulfate to -2 in sulfide (H2S). Sulfate reduction can occur in both an energy consuming assimilatory pathway and an energy producing dissimilatory pathway. The assimilatory pathway, which is found in a wide range of organisms, produces reduced sulfur compounds for the biosynthesis of S-containing amino acids and does not lead to direct excretion of sulfide. In the dissimilatory pathway, which is restricted to obligatory anaerobic bacterial and archaeal lineages, sulfate (or sulfur) is the terminal electron acceptor of the respiratory chain producing large quantities of inorganic sulfide. Both pathways start from the activation of sulfate by reaction with ATP to form adenylyl sulfate (APS). In the assimilatory pathway APS is converted to 3'-phosphoadenylyl sulfate (PAPS) and then reduced to sulfite, and sulfite is further reduced to sulfide by the assimilatory sulfite reductase. In the dissimilatory pathway APS is directly reduced to sulfite, and sulfite is further reduced to sulfide by the dissimilatory sulfite reductase. The capacity for oxidation of sulfur is quite widespread among bacteria and archaea, comprising phototrophs and chemolithoautotrophs. The SOX (sulfur-oxidation) system is a well-known sulfur oxidation pathway and is found in both photosynthetic and non-photosynthetic sulfur-oxidizing bacteria. Green sulfur bacteria and purple sulfur bacteria carry out anoxygenic photosynthesis with reduced sulfur compounds such as sulfide and elemental sulfur, as well as thiosulfate (in some species with the SOX system), as the electron donor for photoautotrophic growth. In some chemolithoautotrophic sulfur oxidizers (such as Thiobacillus denitrificans), it has been suggested that dissimilatory sulfur reduction enzymes operate in the reverse direction, forming a sulfur oxidation pathway from sulfite to APS and then to sulfate.

[Assimilatory sulfate reduction, plants, sulfate => H2S (module M00987, complete in this genome)]
Step 1: Sulfate <=> Adenylyl sulfate. ATP + Sulfate <=> Diphosphate + Adenylyl sulfate (R00529, EC 2.7.7.4). Catalysed by 3'-phosphoadenosine 5'-phosphosulfate synthase: 108814520, 108820955, 108830873, 108835579, 108843026, 108854410, 108862542.
Step 2: Adenylyl sulfate => Sulfite. AMP + Sulfite + Glutathione disulfide <=> Adenylyl sulfate + 2 Glutathione (R05717, EC 1.8.4.9). Catalysed by adenylyl-sulfate reductase (glutathione): 108824435, 108829478, 108842851, 108848746, 108851680.
Step 3: Sulfite <=> Hydrogen sulfide. Hydrogen sulfide + 6 Oxidized ferredoxin + 3 H2O <=> Sulfite + 6 Reduced ferredoxin + 6 H+ (R00859, EC 1.8.7.1). Catalysed by sulfite reductase (ferredoxin): 108817928, 108860237, 130494321.

[Cysteine biosynthesis, serine => cysteine (module M00021, complete in this genome)]
Step 1: L-Serine => O-Acetyl-L-serine. L-Serine + Acetyl-CoA <=> O-Acetyl-L-serine + CoA (R00586, EC 2.3.1.30). Catalysed by serine O-acetyltransferase: 108805350, 108805414, 108812711, 108822823, 108828608, 108843868, 108861934, 130503721.
Step 2: O-Acetyl-L-serine + Hydrogen sulfide => L-Cysteine. O-Acetyl-L-serine + Hydrogen sulfide <=> L-Cysteine + Acetate (R00897, EC 2.5.1.47). Catalysed by cysteine synthase: 108805389, 108810348, 108820082, 108823519, 108827680, 108830500, 108834645, 108834941, 108835881, 108841880, 108848483, 108854213, 108861860, 108861861, 130494575; L-3-cyanoalanine synthase/ cysteine synthase: 108855811, 108863440.

[Further reactions]
  Adenylyl sulfate => 3'-Phosphoadenylyl sulfate. ATP + Adenylyl sulfate <=> ADP + 3'-Phosphoadenylyl sulfate (R00509, EC 2.7.1.25). Catalysed by adenylylsulfate kinase: 108821521, 108828428, 108830734, 108855675, 108856684, 108859305, 108859543, 130511891; 3'-phosphoadenosine 5'-phosphosulfate synthase: 108814520, 108820955, 108830873, 108835579, 108843026, 108854410, 108862542.
  Sulfate <=> Adenylyl sulfate. ADP + Sulfate <=> Orthophosphate + Adenylyl sulfate (R00530, EC 2.7.7.5). Catalysed by sulfate adenylyltransferase (ADP) / adenylylsulfatase: 108839999.
  Adenylyl sulfate => Sulfate. Adenylyl sulfate + H2O <=> AMP + Sulfate (R00531, EC 3.6.2.1). Catalysed by sulfate adenylyltransferase (ADP) / adenylylsulfatase: 108839999.
  3'-Phosphoadenylyl sulfate => Adenylyl sulfate. 3'-Phosphoadenylyl sulfate + H2O <=> Adenylyl sulfate + Orthophosphate (R00508, EC 3.1.3.7). Catalysed by 3'(2'), 5'-bisphosphate nucleotidase: 108821033, 108825605, 108828291, 108837936; 3'(2'), 5'-bisphosphate nucleotidase / inositol polyphosphate 1-phosphatase: 108813390, 108827480, 108838778, 108857639, 108859126.
  Sulfite => Sulfate. Sulfite + Oxygen + H2O <=> Sulfate + Hydrogen peroxide (R00533, EC 1.8.3.1). Catalysed by sulfite oxidase: 108810459.
  S-Sulfanylglutathione => Sulfite. S-Sulfanylglutathione + Oxygen + H2O <=> Glutathione + Sulfite (R08678, EC 1.13.11.18). Catalysed by sulfur dioxygenase: 108817777, 108819351, 130506320.
  Methanethiol => Hydrogen sulfide. Methanethiol + Oxygen + H2O <=> Hydrogen sulfide + Formaldehyde + Hydrogen peroxide (R01851, EC 1.8.3.4). Catalysed by methanethiol oxidase: 108818881, 108822690, 130503081.
  Thiosulfate => Sulfite. Thiosulfate + Cyanide ion <=> Sulfite + Thiocyanate (R01931, EC 2.8.1.1). Catalysed by thiosulfate/3-mercaptopyruvate sulfurtransferase: 108814582, 108823608, 108824092.

[Compounds on the reference map, across all species]
Acetate; Succinate; 3'-Phosphoadenylyl sulfate; Adenosine 3',5'-bisphosphate; Sulfate; L-Serine; L-Methionine; Acetaldehyde; Sulfur; Sulfite; L-Cysteine; L-Homocysteine; Adenylyl sulfate; Taurine; L-Homoserine; Hydrogen sulfide; Thiosulfate; Methanethiol; Acrylic acid; Dimethyl sulfide; Propenoyl-CoA; O-Acetyl-L-serine; 3-Hydroxypropanoate; O-Succinyl-L-homoserine; 4-Methylthio-2-oxobutanoic acid; Trithionate; Tetrathionate; S-Methyl-L-methionine; 2-(Methylthio)ethanesulfonate; S,S-Dimethyl-beta-propiothetin; 3-(Methylthio)propanoate; Dimethyl sulfone; Dimethyl sulfoxide; Methanesulfonic acid; Alkanesulfonate; S-Sulfanylglutathione; Polysulfide; 3-(Methylthio)propanoyl-CoA; 3-(Methylthio)acryloyl-CoA; (2R)-2-Hydroxy-4-(methylsulfanyl)butanoate; (2R)-4-(Dimethylsulfaniumyl)-2-hydroxybutanoate; Protein-trisulfide; 3-Aminopropyl(dimethyl)sulfanium; 3-Dimethylsulfoniopropionaldehyde

[Modules complete in this genome]
  Cysteine biosynthesis, serine => cysteine (M00021)
  Assimilatory sulfate reduction, plants, sulfate => H2S (M00987)

[Related pathways]
  Glycine, serine and threonine metabolism; Cysteine and methionine metabolism; Propanoate metabolism
